Organism: Sequoiadendron giganteum
Source: MapMan bin assignment (PLAZA 5.0)

Genes assigned to this bin (3):
- SEGI_23233
- SEGI_35921
- SEGI_40847

MapMan bin: Lipid metabolism > lipid degradation > fatty acid degradation > core beta-oxidation > multifunctional enzyme (MFP)
Identifier: 5.7.3.2.2
Parent bin: Lipid metabolism > lipid degradation > fatty acid degradation > core beta-oxidation
